# Glycolysis / Gluconeogenesis - Streptomyces luteireticuli
KEGG pathway slua00010
Organism: Streptomyces luteireticuli (Prokaryotes > Bacteria > Actinomycetota > Streptomyces)
Projected from a reference pathway through KEGG orthologs, so not all of it need apply to this organism.
Class: Metabolism > Carbohydrate metabolism

Glycolysis is the process of converting glucose into pyruvate and generating small amounts of ATP (energy) and NADH (reducing power). It is a central pathway that produces important precursor metabolites: six-carbon compounds of glucose-6P and fructose-6P and three-carbon compounds of glycerone-P, glyceraldehyde-3P, glycerate-3P, phosphoenolpyruvate, and pyruvate. Acetyl-CoA, another important precursor metabolite, is produced by oxidative decarboxylation of pyruvate. When the enzyme genes of this pathway are examined in completely sequenced genomes, the reaction steps of three-carbon compounds from glycerone-P to pyruvate form a conserved core module, which is found in almost all organisms and which sometimes contains operon structures in bacterial genomes. Gluconeogenesis is a synthesis pathway of glucose from noncarbohydrate precursors. It is essentially a reversal of glycolysis with minor variations of alternative paths.

## Glycolysis (Embden-Meyerhof pathway), glucose => pyruvate (module M00001, complete in this genome)
1. alpha-D-Glucose => alpha-D-Glucose 6-phosphate. ATP + alpha-D-Glucose <=> ADP + alpha-D-Glucose 6-phosphate (R01786, EC 2.7.1.2). Catalysed by glucokinase: AB8735_06960, AB8735_11205, AB8735_21925, AB8735_29520. Alternatively: Polyphosphate + alpha-D-Glucose <=> Polyphosphate + alpha-D-Glucose 6-phosphate (R02189, EC 2.7.1.63). Catalysed by polyphosphate glucokinase: ppgK (AB8735_23945).
2. alpha-D-Glucose 6-phosphate <=> D-Fructose 6-phosphate (R13199, EC 5.3.1.9). Catalysed by glucose-6-phosphate isomerase: pgi (AB8735_10410).
3. D-Fructose 6-phosphate => D-Fructose 1,6-bisphosphate. ATP + D-Fructose 6-phosphate <=> ADP + D-Fructose 1,6-bisphosphate (R00756, EC 2.7.1.11). Catalysed by ATP-dependent phosphofructokinase / diphosphate-dependent phosphofructokinase: AB8735_11170, AB8735_25885, AB8735_32620.
4. D-Fructose 1,6-bisphosphate <=> Glycerone phosphate + D-Glyceraldehyde 3-phosphate (R01068, EC 4.1.2.13). Catalysed by fructose-bisphosphate aldolase, class II: fbaA (AB8735_18800), AB8735_21910.
5. Glycerone phosphate <=> D-Glyceraldehyde 3-phosphate. D-Glyceraldehyde 3-phosphate <=> Glycerone phosphate (R01015, EC 5.3.1.1). Catalysed by triosephosphate isomerase (TIM): tpiA (AB8735_10425).
6. D-Glyceraldehyde 3-phosphate <=> 3-Phospho-D-glyceroyl phosphate. D-Glyceraldehyde 3-phosphate + Orthophosphate + NAD+ <=> 3-Phospho-D-glyceroyl phosphate + NADH + H+ (R01061, EC 1.2.1.12). Catalysed by glyceraldehyde 3-phosphate dehydrogenase (phosphorylating): gap (AB8735_10435), AB8735_33810, gap (AB8735_34130).
7. 3-Phospho-D-glyceroyl phosphate <=> 3-Phospho-D-glycerate. ATP + 3-Phospho-D-glycerate <=> ADP + 3-Phospho-D-glyceroyl phosphate (R01512, EC 2.7.2.3). Catalysed by phosphoglycerate kinase: pgk (AB8735_10430).
8. 3-Phospho-D-glycerate <=> 2-Phospho-D-glycerate. 2-Phospho-D-glycerate <=> 3-Phospho-D-glycerate (R01518, EC 5.4.2.11). Catalysed by 2,3-bisphosphoglycerate-dependent phosphoglycerate mutase: AB8735_21645.
9. 2-Phospho-D-glycerate <=> Phosphoenolpyruvate. 2-Phospho-D-glycerate <=> Phosphoenolpyruvate + H2O (R00658, EC 4.2.1.11). Catalysed by enolase 1/2/3: eno (AB8735_16360), eno (AB8735_34095).
10. Phosphoenolpyruvate => Pyruvate. ATP + Pyruvate <=> ADP + Phosphoenolpyruvate (R00200, EC 2.7.1.40). Catalysed by pyruvate kinase: pyk (AB8735_10625), pyk (AB8735_25870).

## Gluconeogenesis, oxaloacetate => fructose-6P (module M00003, complete in this genome)
1. Oxaloacetate => Phosphoenolpyruvate. GTP + Oxaloacetate <=> GDP + Phosphoenolpyruvate + CO2 (R00431, EC 4.1.1.32). Catalysed by phosphoenolpyruvate carboxykinase (GTP): AB8735_23505. Alternatively: ITP + Oxaloacetate <=> IDP + Phosphoenolpyruvate + CO2 (R00726, EC 4.1.1.32). Catalysed by phosphoenolpyruvate carboxykinase (GTP): AB8735_23505.
2. Phosphoenolpyruvate <=> 2-Phospho-D-glycerate. Reaction R00658 (eno), as in step 9 of module M00001.
3. 2-Phospho-D-glycerate <=> 3-Phospho-D-glycerate. Reaction R01518 (AB8735_21645), as in step 8 of module M00001.
4. 3-Phospho-D-glycerate <=> 3-Phospho-D-glyceroyl phosphate. Reaction R01512 (pgk), as in step 7 of module M00001.
5. 3-Phospho-D-glyceroyl phosphate <=> D-Glyceraldehyde 3-phosphate. Reaction R01061 (gap, AB8735_33810), as in step 6 of module M00001.
6. D-Glyceraldehyde 3-phosphate <=> Glycerone phosphate. Reaction R01015 (tpiA), as in step 5 of module M00001.
7. Glycerone phosphate + D-Glyceraldehyde 3-phosphate <=> D-Fructose 1,6-bisphosphate. Reaction R01068 (fbaA, AB8735_21910), as in step 4 of module M00001.
8. D-Fructose 1,6-bisphosphate => D-Fructose 6-phosphate. D-Fructose 1,6-bisphosphate + H2O <=> D-Fructose 6-phosphate + Orthophosphate (R00762, EC 3.1.3.11). Catalysed by fructose-1,6-bisphosphatase II: glpX (AB8735_23910).

## Pyruvate oxidation, pyruvate => acetyl-CoA (module M00307, complete in this genome)
1. Pyruvate + Thiamin diphosphate => 2-(alpha-Hydroxyethyl)thiamine diphosphate. Pyruvate + Thiamin diphosphate <=> 2-(alpha-Hydroxyethyl)thiamine diphosphate + CO2 (R00014, EC 1.2.4.1). Catalysed by pyruvate dehydrogenase E1 component: aceE (AB8735_07760), aceE (AB8735_13415), AB8735_34970.
2. 2-(alpha-Hydroxyethyl)thiamine diphosphate + Enzyme N6-(lipoyl)lysine <=> [Dihydrolipoyllysine-residue acetyltransferase] S-acetyldihydrolipoyllysine + Thiamin diphosphate (R03270, EC 1.2.4.1). Catalysed by pyruvate dehydrogenase E1 component: aceE, AB8735_34970.
3. [Dihydrolipoyllysine-residue acetyltransferase] S-acetyldihydrolipoyllysine <=> Acetyl-CoA + Enzyme N6-(dihydrolipoyl)lysine. Acetyl-CoA + Enzyme N6-(dihydrolipoyl)lysine <=> CoA + [Dihydrolipoyllysine-residue acetyltransferase] S-acetyldihydrolipoyllysine (R02569, EC 2.3.1.12). Catalysed by pyruvate dehydrogenase E2 component (dihydrolipoyllysine-residue acetyltransferase): sucB (AB8735_11440).
  Alternative to steps 1-3: Pyruvate => Acetyl-CoA. Pyruvate + CoA + NAD+ <=> Acetyl-CoA + CO2 + NADH + H+ (R00209, EC 1.2.1.104). Catalysed by pyruvate dehydrogenase E1 component: aceE, AB8735_34970; dihydrolipoyl dehydrogenase: lpdA (AB8735_11435); pyruvate dehydrogenase E2 component (dihydrolipoyllysine-residue acetyltransferase): sucB. Alternatively: 2 Reduced ferredoxin + Acetyl-CoA + CO2 + 2 H+ <=> 2 Oxidized ferredoxin + Pyruvate + CoA (R01196, EC 1.2.7.11). Catalysed by 2-oxoglutarate/2-oxoacid ferredoxin oxidoreductase subunit alpha: AB8735_17910; 2-oxoglutarate/2-oxoacid ferredoxin oxidoreductase subunit beta: AB8735_17915.
4. Enzyme N6-(dihydrolipoyl)lysine <=> Enzyme N6-(lipoyl)lysine. Enzyme N6-(dihydrolipoyl)lysine + NAD+ <=> Enzyme N6-(lipoyl)lysine + NADH + H+ (R07618, EC 1.8.1.4). Catalysed by dihydrolipoyl dehydrogenase: lpdA.

## Further reactions
  alpha-D-Glucose <=> beta-D-Glucose (R01602, EC 5.1.3.3). Catalysed by aldose 1-epimerase: AB8735_18810.
  beta-D-Glucose => beta-D-Glucose 6-phosphate. ATP + beta-D-Glucose <=> ADP + beta-D-Glucose 6-phosphate (R01600, EC 2.7.1.2). Catalysed by glucokinase: AB8735_06960, AB8735_11205, AB8735_21925, AB8735_29520.
  beta-D-Glucose => beta-D-Glucose 6-phosphate. Polyphosphate + beta-D-Glucose <=> Polyphosphate + beta-D-Glucose 6-phosphate (R02187, EC 2.7.1.63). Catalysed by polyphosphate glucokinase: ppgK.
  alpha-D-Glucose 6-phosphate <=> beta-D-Glucose 6-phosphate (R02739, EC 5.3.1.9). Catalysed by glucose-6-phosphate isomerase: pgi.
  alpha-D-Glucose 6-phosphate <=> beta-D-Fructose 6-phosphate (R02740, EC 5.3.1.9). Catalysed by glucose-6-phosphate isomerase: pgi.
  D-Fructose 6-phosphate <=> D-Fructose 1,6-bisphosphate. Diphosphate + D-Fructose 6-phosphate <=> Orthophosphate + D-Fructose 1,6-bisphosphate (R00764, EC 2.7.1.90). Catalysed by ATP-dependent phosphofructokinase / diphosphate-dependent phosphofructokinase: AB8735_11170, AB8735_25885, AB8735_32620.
  Pyruvate <=> Phosphoenolpyruvate. ATP + Pyruvate + Orthophosphate <=> AMP + Phosphoenolpyruvate + Diphosphate (R00206, EC 2.7.9.1). Catalysed by pyruvate, orthophosphate dikinase: ppdK (AB8735_13735).
  Acetate => Acetyl-CoA. ATP + Acetate + CoA <=> AMP + Diphosphate + Acetyl-CoA (R00235, EC 6.2.1.1). Catalysed by acetyl-CoA synthetase: acs (AB8735_20620), AB8735_29285.
  Acetaldehyde <=> Acetate. Acetaldehyde + NAD+ + H2O <=> Acetate + NADH + H+ (R00710, EC 1.2.1.3). Catalysed by aldehyde dehydrogenase (NAD+): AB8735_20930, AB8735_23180.
  Acetaldehyde <=> Acetate. Acetaldehyde + NADP+ + H2O <=> Acetate + NADPH + H+ (R00711, EC 1.2.1.-). Catalysed by aldehyde dehydrogenase: AB8735_07770.
  Ethanol <=> Acetaldehyde. Ethanol + NADP+ <=> Acetaldehyde + NADPH + H+ (R00746, EC 1.1.1.2). Catalysed by alcohol dehydrogenase (NADP+): AB8735_32865.
  Ethanol <=> Acetaldehyde. Ethanol + NAD+ <=> Acetaldehyde + NADH + H+ (R00754, EC 1.1.1.1). Catalysed by acetaldehyde dehydrogenase / alcohol dehydrogenase: adhE (AB8735_01185); alcohol dehydrogenase, propanol-preferring: AB8735_02685.
  D-Glucose => alpha-D-Glucose 6-phosphate. Protein N(pi)-phospho-L-histidine + D-Glucose <=> Protein histidine + alpha-D-Glucose 6-phosphate (R02738, EC 2.7.1.199). Catalysed by sugar PTS system EIIA component: AB8735_07480.
  Salicin => Salicin 6-phosphate. Protein N(pi)-phospho-L-histidine + Salicin <=> Protein histidine + Salicin 6-phosphate (R04394, EC 2.7.1.-). Catalysed by sugar PTS system EIIA component: AB8735_07480.
  Salicin 6-phosphate => beta-D-Glucose 6-phosphate. Salicin 6-phosphate + H2O <=> Salicyl alcohol + beta-D-Glucose 6-phosphate (R05134, EC 3.2.1.86). Catalysed by 6-phospho-beta-glucosidase: AB8735_13955, AB8735_14525.
  Arbutin => Arbutin 6-phosphate. Protein N(pi)-phospho-L-histidine + Arbutin <=> Protein histidine + Arbutin 6-phosphate (R05132, EC 2.7.1.-). Catalysed by sugar PTS system EIIA component: AB8735_07480.
  Arbutin 6-phosphate => beta-D-Glucose 6-phosphate. Arbutin 6-phosphate + H2O <=> Hydroquinone + beta-D-Glucose 6-phosphate (R05133, EC 3.2.1.86). Catalysed by 6-phospho-beta-glucosidase: AB8735_13955, AB8735_14525.

## Modules complete in this genome
  Glycolysis, core module involving three-carbon compounds (M00002)
  Gluconeogenesis, oxaloacetate => fructose-6P (M00003)
  Glycolysis (Embden-Meyerhof pathway), glucose => pyruvate (M00001)
  Pyruvate oxidation, pyruvate => acetyl-CoA (M00307)
